Organism: Brevibacillus borstelensis AK1. Proteins placed by automatic annotation (unreviewed entries).

Sub-pathway: L-kynurenine from L-tryptophan
Step 2 of 2: arylformamidase (EC 3.5.1.9). Genes: kynB (I532_02470, M8DLT0)
  N-formyl-L-kynurenine + H2O = L-kynurenine + formate + H(+) [RHEA:13009]

Pathway: L-tryptophan degradation via kynurenine pathway (amino-acid degradation) in Brevibacillus borstelensis AK1.
